Chlamydia trachomatis L2b/Ams2

Carbohydrate-active enzymes of this genome, by CAZy family (locus or protein name [GenBank protein]).
Taxonomy ID: 1071779
Lineage: cellular organisms; Bacteria; Pseudomonadati; PVC group; Chlamydiota; Chlamydiia; Chlamydiales; Chlamydiaceae; Chlamydia/Chlamydophila group; Chlamydia; Chlamydia trachomatis
Glycoside Hydrolases (GH) in 4 proteins; GlycosylTransferases (GT) in 7 proteins; Carbohydrate Esterases (CE) in 1 proteins; Carbohydrate-Binding Modules (CBM) in 4 proteins

GH77 (1): L2BAMS2_00088 [CCP90186.1]
GH171 (1): L2BAMS2_00634 [CCP90711.1]
GT5 (1): L2BAMS2_00846 [CCP90907.1]
GT19 (1): L2BAMS2_00425 [CCP90511.1]
GT28 (1): L2BAMS2_00809 [CCP90870.1]
GT30 (1): L2BAMS2_00211 [CCP90303.1]
GT35 (1): L2BAMS2_00253 [CCP90343.1]
GT119 (2): L2BAMS2_00808 [CCP90869.1]; L2BAMS2_00766 [CCP90835.1]
CE11 (1): L2BAMS2_00559 [CCP90638.1]
CBM48+GH13 (2): L2BAMS2_00044 [CCP90143.1]; L2BAMS2_00925 [CCP90982.1]
CBM50 (1): L2BAMS2_00629 [CCP90707.1]
CBM50+CBM50 (1): L2BAMS2_00807 [CCP90868.1]